Lipoprotein biosynthesis (diacylglyceryl transfer) in Aeromicrobium camelliae

Class: Protein modification. Proteins placed by automatic annotation (unreviewed entries).

Member: phosphatidylglycerol--prolipoprotein diacylglyceryl transferase (EC 2.5.1.145). Genes: lgt (EHW97_11885, A0A3N6WNI7)
  L-cysteinyl-[prolipoprotein] + a 1,2-diacyl-sn-glycero-3-phospho-(1'-sn-glycerol) = an S-1,2-diacyl-sn-glyceryl-L-cysteinyl-[prolipoprotein] + sn-glycerol 1-phosphate + H(+) [RHEA:56712]
